Organism: Candidatus Methanoperedens nitratireducens. Proteins placed by automatic annotation (unreviewed entries).

Sub-pathway: biotin from 7,8-diaminononanoate
Step 1 of 2: dethiobiotin synthase (EC 6.3.3.3). Genes: bioD (ANME2D_01883, A0A062V5F9), bioD (MNV_30029, A0A284VPT7)
  (7R,8S)-7,8-diammoniononanoate + CO2 + ATP = (4R,5S)-dethiobiotin + ADP + phosphate + 3 H(+) [RHEA:15805]
  (7R,8S)-8-amino-7-(carboxyamino)nonanoate + ATP = (4R,5S)-dethiobiotin + ADP + phosphate + H(+) [RHEA:63684]
Step 2 of 2: biotin synthase (EC 2.8.1.6). Genes: bioB (ANME2D_01887, A0A062V3A7), bioB (MNV_30034, A0A284VPU1)
  (4R,5S)-dethiobiotin + (sulfur carrier)-SH + 2 reduced [2Fe-2S]-[ferredoxin] + 2 S-adenosyl-L-methionine = (sulfur carrier)-H + biotin + 2 5'-deoxyadenosine + 2 L-methionine + 2 oxidized [2Fe-2S]-[ferredoxin] [RHEA:22060]

Not placed at a step:
Member: 8-amino-7-oxononanoate synthase (EC 2.3.1.47). Genes: ANME2D_01884 (A0A062V7T4), ANME2D_01664 (A0A062V921), MNV_2090005 (A0A284VNR5)
  6-carboxyhexanoyl-[ACP] + L-alanine + H(+) = (8S)-8-amino-7-oxononanoate + holo-[ACP] + CO2 [RHEA:42288]

Pathway: biotin biosynthesis (cofactor biosynthesis) in Candidatus Methanoperedens nitratireducens.
